Citrate cycle (TCA cycle) in unclassified Muribaculaceae (metagenomic species pangenome msp_0511)
Subsystem of Gut microbiome atlas model msp_0511, a genome-scale metabolic model of unclassified Muribaculaceae (metagenomic species pangenome msp_0511). It holds 7 reactions.
The model file names no subsystems; reactions are grouped by the subsystem or pathway that their identifiers have in BiGG, VMH, KEGG or MetaCyc, so a group may be only a fragment of its pathway.

- H+ + Oxalosuccinate => CO2 + 2-Oxoglutarate in the cytosol. Oxalosuccinate:NADP+ oxidoreductase (decarboxylating) (EC 1.1.1.42), no gene assigned.
- CoA + 2-Oxoglutarate + 2 Oxidizedferredoxin => CO2 + 2 H+ + Succinyl-CoA + 2 Reducedferredoxin in the cytosol. 2-oxoglutarate:ferredoxin oxidoreductase (decarboxylating) (EC 1.2.7.3), no gene assigned.
- NAD + L-Malate <=> NADH + Oxaloacetate + H+ in the cytosol. (S)-malate:NAD+ oxidoreductase (EC 1.1.1.37), no gene assigned.
- ATP + Pyruvate + H2CO3 <=> ADP + Phosphate + Oxaloacetate + H+ in the cytosol. Pyruvate:carbon-dioxide ligase (ADP-forming) (EC 6.4.1.1), no gene assigned.
- L-Malate <=> H2O + Fumarate in the cytosol. (S)-Malate hydro-lyase (EC 4.2.1.2), no gene assigned.
- Succinate + Q <=> Fumarate + QH2 in the cytosol. Succinate:ubiquinone oxidoreductase (EC 1.3.5.1), no gene assigned.
- NADPH + H+ + Oxalosuccinate => NADP + Isocitrate in the cytosol. Isocitrate:NADP+ oxidoreductase (decarboxylating) (EC 1.1.1.42), no gene assigned.